EMBL GEMs Janibacter corallicola NBRC 107790: Butanoate metabolism
Organism: Janibacter corallicola NBRC 107790
3 reactions and 1 gene.
The model file names no subsystems; reactions are grouped by the subsystem or pathway that their identifiers have in BiGG, VMH, KEGG or MetaCyc, so a group may be only a fragment of its pathway.

1. Acetoin dehydrogenase (ACTD), EC 1.1.1.303
   NAD+ + R Acetoin -> H+ + NADH + Diacetyl  (cytosol)
   Genes: WP_068255209.1

2. Acetoin dehydrogenase (ACTDa)
   NADP+ + R Acetoin -> H+ + NADPH + Diacetyl  (cytosol)
   Genes: WP_068255209.1

3. HCO3 equilibration reaction (HCO3E), EC 4.2.1.1
   CO2 + H2O <-> H+ + Bicarbonate  (cytosol)
   Genes: none (spontaneous)